S-adenosylmethioninamine biosynthesis in Neisseria bacilliformis ATCC BAA-1200

Class: Amine and polyamine biosynthesis. Proteins placed by automatic annotation (unreviewed entries).

Sub-pathway: S-adenosylmethioninamine from S-adenosyl-L-methionine
Step 1 of 1: adenosylmethionine decarboxylase (EC 4.1.1.50). Genes: speH (HMPREF9123_1271, F2BC16)
  S-adenosyl-L-methionine + H(+) = S-adenosyl 3-(methylsulfanyl)propylamine + CO2 [RHEA:15981]
